L-histidine biosynthesis in Microvirga aerophila

Class: Amino-acid biosynthesis. Proteins placed by automatic annotation (unreviewed entries).

Sub-pathway: L-histidine from 5-phospho-alpha-D-ribose 1-diphosphate
Step 1 of 9: ATP phosphoribosyltransferase (EC 2.4.2.17). Genes: hisG (MAE02_22890, A0A512BRG6)
  1-(5-phospho-beta-D-ribosyl)-ATP + diphosphate = 5-phospho-alpha-D-ribose 1-diphosphate + ATP [RHEA:18473]
Step 2 of 9: phosphoribosyl-ATP diphosphatase (EC 3.6.1.31). Genes: hisE (MAE02_17830, A0A512BQJ9)
  1-(5-phospho-beta-D-ribosyl)-ATP + H2O = 1-(5-phospho-beta-D-ribosyl)-5'-AMP + diphosphate + H(+) [RHEA:22828]
Step 3 of 9: phosphoribosyl-AMP cyclohydrolase (EC 3.5.4.19); phosphoribosyl-ATP diphosphatase (EC 3.6.1.31). Genes: hisI (MAE02_39530, A0A512BWN3)
  1-(5-phospho-beta-D-ribosyl)-5'-AMP + H2O = 1-(5-phospho-beta-D-ribosyl)-5-[(5-phospho-beta-D-ribosylamino)methylideneamino]imidazole-4-carboxamide [RHEA:20049]
  1-(5-phospho-beta-D-ribosyl)-ATP + H2O = 1-(5-phospho-beta-D-ribosyl)-5'-AMP + diphosphate + H(+) [RHEA:22828]
Step 4 of 9: 1-(5-phosphoribosyl)-5-[(5-phosphoribosylamino)methylideneamino]imidazole-4-carboxamide isomerase (EC 5.3.1.16). Genes: hisA (MAE02_17850, A0A512BQ64)
  1-(5-phospho-beta-D-ribosyl)-5-[(5-phospho-beta-D-ribosylamino)methylideneamino]imidazole-4-carboxamide = 5-[(5-phospho-1-deoxy-D-ribulos-1-ylimino)methylamino]-1-(5-phospho-beta-D-ribosyl)imidazole-4-carboxamide [RHEA:15469]
Step 5 of 9: imidazole glycerol-phosphate synthase (EC 4.3.2.10). Genes: hisF (MAE02_17840, A0A512BQ46)
  5-[(5-phospho-1-deoxy-D-ribulos-1-ylimino)methylamino]-1-(5-phospho-beta-D-ribosyl)imidazole-4-carboxamide + L-glutamine = D-erythro-1-(imidazol-4-yl)glycerol 3-phosphate + 5-amino-1-(5-phospho-beta-D-ribosyl)imidazole-4-carboxamide + L-glutamate + H(+) [RHEA:24793]
Step 5 of 9: imidazole glycerol-phosphate synthase (EC 4.3.2.10); glutaminase (EC 3.5.1.2). Genes: hisH (MAE02_17860, A0A512BQ44)
  5-[(5-phospho-1-deoxy-D-ribulos-1-ylimino)methylamino]-1-(5-phospho-beta-D-ribosyl)imidazole-4-carboxamide + L-glutamine = D-erythro-1-(imidazol-4-yl)glycerol 3-phosphate + 5-amino-1-(5-phospho-beta-D-ribosyl)imidazole-4-carboxamide + L-glutamate + H(+) [RHEA:24793]
  L-glutamine + H2O = L-glutamate + NH4(+) [RHEA:15889]
Step 6 of 9: imidazoleglycerol-phosphate dehydratase (EC 4.2.1.19). Genes: hisB (MAE02_17880, A0A512BQ89)
  D-erythro-1-(imidazol-4-yl)glycerol 3-phosphate = 3-(imidazol-4-yl)-2-oxopropyl phosphate + H2O [RHEA:11040]
Step 7 of 9: histidinol-phosphate transaminase (EC 2.6.1.9). Genes: hisC_1 (MAE02_03780, A0A512BL31), hisC_2 (MAE02_35860, A0A512BVB7)
  L-histidinol phosphate + 2-oxoglutarate = 3-(imidazol-4-yl)-2-oxopropyl phosphate + L-glutamate [RHEA:23744]
Step 9 of 9: histidinol dehydrogenase (EC 1.1.1.23). Genes: hisD_3 (MAE02_21170, A0A512BR72)
  L-histidinol + 2 NAD(+) + H2O = L-histidine + 2 NADH + 3 H(+) [RHEA:20641]
